Ligand: Nrg3
Organism: Rattus norvegicus

Receptors in cell-cell communication lists:
Egfr: listed by ConnectomeDB2025; inferred from the human pair; PMID 9772300
Erbb2 (Receptor tyrosine-protein kinase erbB-2): listed by ConnectomeDB2025; inferred from the human pair; PMID 9772300
Erbb3 (Receptor tyrosine-protein kinase erbB-3): listed by ConnectomeDB2025; inferred from the human pair; PMID 9772300
Erbb4 (Receptor tyrosine-protein kinase erbB-4): listed by ConnectomeDB2025; inferred from the human pair; PMID 9275162, 9772300